L-leucine degradation in Tetracentron sinense

Class: Amino-acid degradation. Proteins placed by automatic annotation (unreviewed entries).

Sub-pathway: (S)-3-hydroxy-3-methylglutaryl-CoA from 3-isovaleryl-CoA
Step 2 of 3: methylcrotonoyl-CoA carboxylase (EC 6.4.1.4). Genes: HHK36_008396 (A0A834ZFG1)
  3-methylbut-2-enoyl-CoA + hydrogencarbonate + ATP = 3-methyl-(2E)-glutaconyl-CoA + ADP + phosphate + H(+) [RHEA:13589]
